Pathway: Chloroalkane and chloroalkene degradation - Methylobacter sp. S3L5C
KEGG pathway mesl00625
Organism: Methylobacter sp. S3L5C (Prokaryotes > Bacteria > other Gammaproteobacteria > Methylobacter)
Derived from the reference map by orthology, which does not show that the pathway is active here.
Class: Metabolism > Xenobiotics biodegradation and metabolism

Reactions:
- 2-Chloroethanol => Chloroacetaldehyde. 2-Chloroethanol + 2 Ferricytochrome cL <=> Chloroacetaldehyde + 2 Ferrocytochrome cL + 2 H+ (R09128, EC 1.1.2.7). Catalysed by methanol dehydrogenase (cytochrome c) subunit 1: KKZ03_11810; methanol dehydrogenase (cytochrome c) subunit 2: KKZ03_11825.
- trans-3-Chloro-2-propene-1-ol => trans-3-Chloroallyl aldehyde. trans-3-Chloro-2-propene-1-ol + NAD+ <=> trans-3-Chloroallyl aldehyde + NADH + H+ (R05233, EC 1.1.1.1). Catalysed by S-(hydroxymethyl)glutathione dehydrogenase / alcohol dehydrogenase: KKZ03_00245.
- cis-3-Chloro-2-propene-1-ol => cis-3-Chloroallyl aldehyde. cis-3-Chloro-2-propene-1-ol + NAD+ <=> cis-3-Chloroallyl aldehyde + NADH + H+ (R05234, EC 1.1.1.1). Catalysed by S-(hydroxymethyl)glutathione dehydrogenase / alcohol dehydrogenase: KKZ03_00245.
- Acetylene => Ethylene. Acetylene + Reduced ferredoxin + 2 H+ + ATP + H2O <=> Ethylene + Oxidized ferredoxin + ADP + Orthophosphate (R05496, EC 1.18.6.1). Catalysed by nitrogenase molybdenum-iron protein alpha chain: nifD (KKZ03_16410); nitrogenase iron protein NifH: nifH (KKZ03_16405); nitrogenase molybdenum-iron protein beta chain: nifK (KKZ03_16415).
